L-lysine biosynthesis via DAP pathway in Megasphaera hutchinsoni

Class: Amino-acid biosynthesis. Proteins placed by automatic annotation (unreviewed entries).

Sub-pathway: (S)-tetrahydrodipicolinate from L-aspartate
Step 1 of 4: aspartate kinase (EC 2.7.2.4). Genes: HMPREF3182_01203 (A0A134CEW4)
  L-aspartate + ATP = 4-phospho-L-aspartate + ADP [RHEA:23776]
Step 2 of 4: aspartate-semialdehyde dehydrogenase (EC 1.2.1.11). Genes: asd (HMPREF3182_00020, A0A134CLS8)
  L-aspartate 4-semialdehyde + phosphate + NADP(+) = 4-phospho-L-aspartate + NADPH + H(+) [RHEA:24284]
Step 3 of 4: 4-hydroxy-tetrahydrodipicolinate synthase (EC 4.3.3.7). Genes: dapA (HMPREF3182_00019, A0A134CLL8)
  L-aspartate 4-semialdehyde + pyruvate = (2S,4S)-4-hydroxy-2,3,4,5-tetrahydrodipicolinate + H2O + H(+) [RHEA:34171]
Step 4 of 4: 4-hydroxy-tetrahydrodipicolinate reductase (EC 1.17.1.8). Genes: dapB (HMPREF3182_00021, A0A134CLP5)
  (S)-2,3,4,5-tetrahydrodipicolinate + NAD(+) + H2O = (2S,4S)-4-hydroxy-2,3,4,5-tetrahydrodipicolinate + NADH + H(+) [RHEA:35323]
  (S)-2,3,4,5-tetrahydrodipicolinate + NADP(+) + H2O = (2S,4S)-4-hydroxy-2,3,4,5-tetrahydrodipicolinate + NADPH + H(+) [RHEA:35331]

Sub-pathway: LL-2,6-diaminopimelate from (S)-tetrahydrodipicolinate (aminotransferase route)
Step 1 of 1: LL-diaminopimelate aminotransferase (EC 2.6.1.83). Genes: HMPREF3182_00098 (A0A134CLU6)
  (2S,6S)-2,6-diaminopimelate + 2-oxoglutarate = (S)-2,3,4,5-tetrahydrodipicolinate + L-glutamate + H2O + H(+) [RHEA:23988]

Sub-pathway: DL-2,6-diaminopimelate from LL-2,6-diaminopimelate
Step 1 of 1: diaminopimelate epimerase (EC 5.1.1.7). Genes: dapF (HMPREF3182_01255, A0A134CEA3)
  (2S,6S)-2,6-diaminopimelate = meso-2,6-diaminopimelate [RHEA:15393]
